Organism: Bacillus coahuilensis p1.1.43. Proteins placed by automatic annotation (unreviewed entries).

Sub-pathway: phenylpyruvate from prephenate
Step 1 of 1: prephenate dehydratase (EC 4.2.1.51). Genes: pheA (Q75_10735, A0A147K720)
  prephenate + H(+) = 3-phenylpyruvate + CO2 + H2O [RHEA:21648]

Pathway: L-phenylalanine biosynthesis (amino-acid biosynthesis) in Bacillus coahuilensis p1.1.43.
